flavonoid biosynthesis (in equisetum)

Organism: Oropetium thomaeum
Source: OthomaeumCyc enzyme list, placed on PMN pathways by enzyme name (computationally predicted pathway/genome database)

Reactions in order:
1. 3 H+ + (E)-4-coumaroyl-CoA + 3 malonyl-CoA => naringenin chalcone + 3 CO2 + 4 coenzyme A (EC 2.3.1.74; NARINGENIN-CHALCONE-SYNTHASE-RXN)
   enzyme: naringenin-chalcone synthase, encoded by Oropetium_20150105_21585, Oropetium_20150105_19826, Oropetium_20150105_13406
2. naringenin chalcone => (2S)-naringenin (EC 5.5.1.6; APIGNAR-RXN)
   enzyme: Chalcone isomerase, encoded by Oropetium_20150105_17211, Oropetium_20150105_22136, Oropetium_20150105_24750, Oropetium_20150105_09296, Oropetium_20150105_23726, Oropetium_20150105_03512, Oropetium_20150105_16597, Oropetium_20150105_03150
3. (2S)-naringenin + dioxygen + NADPH => (2S)-eriodictyol + NADP+ + H2O (EC 1.14.14.82; RXN-7652)
   enzyme: flavonoid 3'-monooxygenase, encoded by Oropetium_20150105_05775, Oropetium_20150105_26302
4. (2S)-eriodictyol + dioxygen + 2-oxoglutarate => (+)-taxifolin + CO2 + succinate (EC 1.14.11.9; RXN-7775)
   no enzyme is linked to this step in the database
5. (+)-taxifolin + 2-oxoglutarate + dioxygen => quercetin + succinate + CO2 + H2O (EC 1.14.20.6; RXN-527)
   enzyme: Flavonol synthase, encoded by Oropetium_20150105_24067, Oropetium_20150105_18783, Oropetium_20150105_04323, Oropetium_20150105_19235, Oropetium_20150105_28364, Oropetium_20150105_00991
6. H+ + (2S)-eriodictyol + NADPH + dioxygen => (2S)-dihydrotricetin + NADP+ + H2O (EC 1.14.13.88; RXN-7921)
   no enzyme is linked to this step in the database
   follows step 3
7. (2S)-eriodictyol + 2-oxoglutarate + dioxygen => luteolin + succinate + CO2 + H2O (EC 1.14.11.22; RXN-7687)
   no enzyme is linked to this step in the database
   follows step 3
8. (2S)-naringenin + 2-oxoglutarate + dioxygen => (+)-dihydrokaempferol + succinate + CO2 (EC 1.14.11.9; NARINGENIN-3-DIOXYGENASE-RXN)
   no enzyme is linked to this step in the database
   follows step 2
9. (+)-dihydrokaempferol + 2-oxoglutarate + dioxygen => kaempferol + succinate + CO2 + H2O + H+ (EC 1.14.11.23; RXN1F-93)
   enzyme: Flavonol synthase, encoded by Oropetium_20150105_24067, Oropetium_20150105_18783, Oropetium_20150105_04323, Oropetium_20150105_19235, Oropetium_20150105_28364, Oropetium_20150105_00991
10. (2S)-naringenin + 2-oxoglutarate + dioxygen => apigenin + succinate + CO2 + H2O + H+ (EC 1.14.11.22; RXN-7686)
   no enzyme is linked to this step in the database
   follows step 2

Genes (19): Oropetium_20150105_21585, Oropetium_20150105_19826, Oropetium_20150105_13406, Oropetium_20150105_17211, Oropetium_20150105_22136, Oropetium_20150105_24750, Oropetium_20150105_09296, Oropetium_20150105_23726, Oropetium_20150105_03512, Oropetium_20150105_16597, Oropetium_20150105_03150, Oropetium_20150105_05775, Oropetium_20150105_26302, Oropetium_20150105_24067, Oropetium_20150105_18783, Oropetium_20150105_04323, Oropetium_20150105_19235, Oropetium_20150105_28364, Oropetium_20150105_00991

Identifier: PWY-6787
Pathway class: Flavonoid Biosynthesis
Evidence in the reference record: computational

Summary (from the reference record of this pathway):
Flavonoids are secondary metabolites formed from phenylpropanoid and fatty acid derivatives and have important functions, acting as UV-B protectors [PMID 11724379], attractors of pollinators and seed dispersers, insect feeding attractors, anti-feedants, signal molecules in legume-rhizobium bacteria interactions [PMID 3738520], and fungicides. Flavonoids have also received a lot of attention due to their effect of human health. In some plant species, flavonoids are required for fertility, but this is not the case in Arabidopsis [PMID 8672888]. Biosynthesis is thought to occur in the cytoplasm through enzymes that are associated with the endoplasmatic reticulum membranes [PMID 3321063] where the enzymes form a large, macromolecular complex [PMID 10536025]. The structure of the major flavonoids in Arabidopsis have recently been described [PMID 10514319]. Under greenhouse conditions, only kaempferol glycosides accumulate in Arabidopsis. With higher UV exposure, quercetin metabolites can be detected as well [PMID 10514319]. Most flavonoids accumulate in the vacuole, the cuticular wax and in the cell wall [PMID 10975502]. Flavonoids are secondary metabolites formed from phenylpropanoid and fatty acid derivatives and have important functions, acting as UV-B protectors [PMID 11724379], attractors of pollinators and seed dispersers, insect feeding attractors, anti-feedants, signal molecules in legume-rhizobium bacteria interactions [PMID 3738520], and fungicides. Flavonoids have also received a lot of attention due to their effect of human health. In some plant species, flavonoids are required for fertility, but this is not the case in Arabidopsis [PMID 8672888]. Biosynthesis is thought to occur in the cytoplasm through enzymes that are associated with the endoplasmic reticulum membranes [PMID 3321063] where the enzymes form a large, macromolecular complex [PMID 10536025]. The structure of the major flavonoids in Arabidopsis have recently been described [PMID 10514319]. Under greenhouse conditions, only kaempferol glycosides accumulate in Arabidopsis. With higher UV exposure, quercetin metabolites can be detected as well [PMID 10514319]. Most flavonoids accumulate in the vacuole, the cuticular wax and in the cell wall [PMID 10975502]. Flavonoids constitute a relatively diverse family of aromatic molecules that are derived from Phenylalanine and malonyl-coenzyme A (CoA; via the fatty acidic pathway). [PMID 11402179] There are six major subgroups found in most higher plants: the chalcones, flavones, flavonols, flavandiols, anthocyanins, and condensed tannins (proanthocyanidins); a seventh group, the aurones, are not ubiquitos. Isoflavonoids are found mostly in legumes but also in a small number of non-legume plants and another specialized form of flavonoids, the phlobaphenes (monomers: 3-deoxyanthocyanins), have been detected in only a few species so far. Stilbenes, closely related to flavonoids, are synthesized by yet another group of unrelated species. About this pathway Equisetum arvense L (horsetail) grows in moist areas of temperate regions. The shoot has high levels of silicate and has been traditionally used as a cleansing agent. It is also used for a wide range of medicinal uses as it has a number of secondary metabolites that are bioactive agents[PMID 21301385]. The infertile shoots posses high levels of flavonoids, caffeic esters and complex glucosides. The fertile portion or the sporophyte lacks flavonoids. The equisetum flavonoids were shown to have antioxidant, germination-inhibitory and hepatoprotective effects [PMID 20170379], [PMID 20011829]. The protoflavones; protoapigenin and protogenkwaninare are promising anticarcinogenic agents. This pathway shows the flavonoid biosynthesis in infertile shoots of horsetail. 2-oxoglutarate-dependent dioxygenases convert flavonones, like NAR or eriodictyol, to flavones, dihydroflavonols and flavonols. The expression of flavone synthase I was demonstrated for the first time to occur in a plant taxon outside of Apiaceae [PMID 21353683].
